Pathway: Valine, leucine and isoleucine biosynthesis - Ignisphaera aggregans
KEGG pathway iag00290
Organism: Ignisphaera aggregans (Prokaryotes > Archaea > Thermoproteota > Ignisphaera)
Derived from the reference map by orthology, which does not show that the pathway is active here.
Class: Metabolism > Amino acid metabolism

Leucine biosynthesis, 2-oxoisovalerate => 2-oxoisocaproate (module M00432, complete in this genome)
(1) 3-Methyl-2-oxobutanoic acid + Acetyl-CoA => alpha-Isopropylmalate. alpha-Isopropylmalate + CoA <=> Acetyl-CoA + 3-Methyl-2-oxobutanoic acid + H2O (R01213, EC 2.3.3.13). Catalysed by 2-isopropylmalate synthase: Igag_1560, Igag_1565.
(2) alpha-Isopropylmalate <=> (2R,3S)-3-Isopropylmalate. alpha-Isopropylmalate <=> 2-Isopropylmaleate + H2O (R03968, EC 4.2.1.33). Catalysed by 3-isopropylmalate/(R)-2-methylmalate dehydratase large subunit: Igag_1728, Igag_1775; 3-isopropylmalate/(R)-2-methylmalate dehydratase small subunit: Igag_1727, Igag_1774. Then: (2R,3S)-3-Isopropylmalate <=> 2-Isopropylmaleate + H2O (R04001, EC 4.2.1.33). Catalysed by 3-isopropylmalate/(R)-2-methylmalate dehydratase large subunit: Igag_1728, Igag_1775; 3-isopropylmalate/(R)-2-methylmalate dehydratase small subunit: Igag_1727, Igag_1774.
(3) (2R,3S)-3-Isopropylmalate => 4-Methyl-2-oxopentanoate. (2R,3S)-3-Isopropylmalate + NAD+ <=> (2S)-2-Isopropyl-3-oxosuccinate + NADH + H+ (R04426, EC 1.1.1.85). Catalysed by 3-isopropylmalate dehydrogenase: Igag_1566. Then: 4-Methyl-2-oxopentanoate + CO2 <=> (2S)-2-Isopropyl-3-oxosuccinate (R01652). Non-enzymatic.

Valine/isoleucine biosynthesis, pyruvate => valine / 2-oxobutanoate => isoleucine (module M00019, partly present)
(1) Pyruvate => (S)-2-Acetolactate. (S)-2-Acetolactate + CO2 <=> 2 Pyruvate (R00226, EC 2.2.1.6). Catalysed by acetolactate synthase I/II/III large subunit: Igag_1563.
(2) (S)-2-Acetolactate <=> 3-Hydroxy-3-methyl-2-oxobutanoic acid (R05071, EC 1.1.1.86). Catalysed by ketol-acid reductoisomerase: Igag_1561.
(3) 3-Hydroxy-3-methyl-2-oxobutanoic acid <=> (R)-2,3-Dihydroxy-3-methylbutanoate. (R)-2,3-Dihydroxy-3-methylbutanoate + NADP+ <=> 3-Hydroxy-3-methyl-2-oxobutanoic acid + NADPH + H+ (R04440, EC 1.1.1.86). Catalysed by ketol-acid reductoisomerase: Igag_1561.
* Alternative to steps 2-3: (S)-2-Acetolactate => (R)-2,3-Dihydroxy-3-methylbutanoate. (R)-2,3-Dihydroxy-3-methylbutanoate + NADP+ <=> (S)-2-Acetolactate + NADPH + H+ (R04439, EC 1.1.1.86). Catalysed by ketol-acid reductoisomerase: Igag_1561.
(4) (R)-2,3-Dihydroxy-3-methylbutanoate => 3-Methyl-2-oxobutanoic acid. (R)-2,3-Dihydroxy-3-methylbutanoate <=> 3-Methyl-2-oxobutanoic acid + H2O (R04441, EC 4.2.1.9). Catalysed by dihydroxy-acid dehydratase: Igag_1559.
(5) 3-Methyl-2-oxobutanoic acid => L-Valine. L-Valine + 2-Oxoglutarate <=> 3-Methyl-2-oxobutanoic acid + L-Glutamate (R01214, EC 2.6.1.42). Catalysed by branched-chain amino acid aminotransferase: Igag_1080.
(6) New starting compound: 2-Oxobutanoate => (S)-2-Aceto-2-hydroxybutanoate. Pyruvate + 2-Oxobutanoate <=> (S)-2-Aceto-2-hydroxybutanoate + CO2 (R08648, EC 2.2.1.6). Catalysed by acetolactate synthase I/II/III large subunit: Igag_1563.
(7) (S)-2-Aceto-2-hydroxybutanoate <=> (R)-3-Hydroxy-3-methyl-2-oxopentanoate (R05069, EC 1.1.1.86). Catalysed by ketol-acid reductoisomerase: Igag_1561.
(8) (R)-3-Hydroxy-3-methyl-2-oxopentanoate <=> (R)-2,3-Dihydroxy-3-methylpentanoate. (R)-2,3-Dihydroxy-3-methylpentanoate + NADP+ <=> (R)-3-Hydroxy-3-methyl-2-oxopentanoate + NADPH + H+ (R05068, EC 1.1.1.86). Catalysed by ketol-acid reductoisomerase: Igag_1561.
(9) (R)-2,3-Dihydroxy-3-methylpentanoate => (S)-3-Methyl-2-oxopentanoic acid. (R)-2,3-Dihydroxy-3-methylpentanoate <=> (S)-3-Methyl-2-oxopentanoic acid + H2O (R05070, EC 4.2.1.9). Catalysed by dihydroxy-acid dehydratase: Igag_1559.
(10) (S)-3-Methyl-2-oxopentanoic acid => L-Isoleucine. L-Isoleucine + 2-Oxoglutarate <=> (S)-3-Methyl-2-oxopentanoic acid + L-Glutamate (R02199, EC 2.6.1.42). Catalysed by branched-chain amino acid aminotransferase: Igag_1080.

Isoleucine biosynthesis, pyruvate => 2-oxobutanoate (module M00535, partly present)
(1) Pyruvate => (R)-2-Methylmalate. Reaction R07399. No gene is listed for this step.
(2) (R)-2-Methylmalate => 2-Methylmaleate. (R)-2-Methylmalate <=> 2-Methylmaleate + H2O (R03896, EC 4.2.1.35). Catalysed by 3-isopropylmalate/(R)-2-methylmalate dehydratase large subunit: Igag_1728, Igag_1775; 3-isopropylmalate/(R)-2-methylmalate dehydratase small subunit: Igag_1727, Igag_1774.
(3) 2-Methylmaleate => D-erythro-3-Methylmalate. 2-Methylmaleate + H2O <=> D-erythro-3-Methylmalate (R03898, EC 4.2.1.35). Catalysed by 3-isopropylmalate/(R)-2-methylmalate dehydratase large subunit: Igag_1728, Igag_1775; 3-isopropylmalate/(R)-2-methylmalate dehydratase small subunit: Igag_1727, Igag_1774.
(4) D-erythro-3-Methylmalate => 2-Oxobutanoate. 2-Oxobutanoate + CO2 + NADH + H+ <=> D-erythro-3-Methylmalate + NAD+ (R00994, EC 1.1.1.85). Catalysed by 3-isopropylmalate dehydrogenase: Igag_1566.

Further reactions
* L-Threonine => 2-Oxobutanoate. L-Threonine <=> 2-Oxobutanoate + Ammonia (R00996, EC 4.3.1.19). Catalysed by threonine dehydratase: Igag_1385.
* L-Leucine <=> 4-Methyl-2-oxopentanoate. L-Leucine + 2-Oxoglutarate <=> 4-Methyl-2-oxopentanoate + L-Glutamate (R01090, EC 2.6.1.42). Catalysed by branched-chain amino acid aminotransferase: Igag_1080.

Modules complete in this genome
* Leucine biosynthesis, 2-oxoisovalerate => 2-oxoisocaproate (M00432)
